Heme O biosynthesis in Halomicronema hongdechloris C2206

Class: Porphyrin-containing compound metabolism. Proteins placed by automatic annotation (unreviewed entries).

Sub-pathway: heme O from protoheme
Step 1 of 1: heme o synthase (EC 2.5.1.141). Genes: plqA_1 (XM38_016180, A0A1Z3HK51)
  heme b + (2E,6E)-farnesyl diphosphate + H2O = Fe(II)-heme o + diphosphate [RHEA:28070]
